A KEGG organism pathway
Organism: Sphingomonas bisphenolicum (Prokaryotes > Bacteria > Alphaproteobacteria > Sphingomonas)
Projected from a reference pathway through KEGG orthologs, so not all of it need apply to this organism.

[Reaction sequence 1]
1) Phosphoenolpyruvate + D-Erythrose 4-phosphate => 2-Dehydro-3-deoxy-D-arabino-heptonate 7-phosphate. Phosphoenolpyruvate + D-Erythrose 4-phosphate + H2O <=> 2-Dehydro-3-deoxy-D-arabino-heptonate 7-phosphate + Orthophosphate (R01826, EC 2.5.1.54). Catalysed by 3-deoxy-7-phosphoheptulonate synthase: SBA_ch1_12650.
2) 2-Dehydro-3-deoxy-D-arabino-heptonate 7-phosphate => 3-Dehydroquinate. 2-Dehydro-3-deoxy-D-arabino-heptonate 7-phosphate <=> 3-Dehydroquinate + Orthophosphate (R03083, EC 4.2.3.4). Catalysed by 3-dehydroquinate synthase: aroB (SBA_ch1_17190).
3) 3-Dehydroquinate <=> 3-Dehydroshikimate. 3-Dehydroquinate <=> 3-Dehydroshikimate + H2O (R03084, EC 4.2.1.10). Catalysed by 3-dehydroquinate dehydratase II: aroQ (SBA_ch1_36410).
4) 3-Dehydroshikimate <=> Shikimate. Shikimate + NADP+ <=> 3-Dehydroshikimate + NADPH + H+ (R02413, EC 1.1.1.25). Catalysed by shikimate dehydrogenase: aroE (SBA_ch1_05620).
5) Shikimate => Shikimate 3-phosphate. ATP + Shikimate <=> ADP + Shikimate 3-phosphate (R02412, EC 2.7.1.71). Catalysed by shikimate kinase: aroK (SBA_ch1_17200).
6) Shikimate 3-phosphate <=> 5-O-(1-Carboxyvinyl)-3-phosphoshikimate. Phosphoenolpyruvate + Shikimate 3-phosphate <=> Orthophosphate + 5-O-(1-Carboxyvinyl)-3-phosphoshikimate (R03460, EC 2.5.1.19). Catalysed by 3-phosphoshikimate 1-carboxyvinyltransferase: aroA (SBA_ch1_29240).
7) 5-O-(1-Carboxyvinyl)-3-phosphoshikimate => Chorismate. 5-O-(1-Carboxyvinyl)-3-phosphoshikimate <=> Chorismate + Orthophosphate (R01714, EC 4.2.3.5). Catalysed by chorismate synthase: aroC (SBA_ch1_11660).

[Reaction sequence 2]
1) Chorismate => Anthranilate. Chorismate + Ammonia <=> Anthranilate + Pyruvate + H2O (R00985, EC 4.1.3.27). Catalysed by anthranilate synthase component I: SBA_ch1_17470; anthranilate synthase component II: trpG (SBA_ch1_23180). Alternatively: Chorismate + L-Glutamine <=> Anthranilate + Pyruvate + L-Glutamate (R00986, EC 4.1.3.27). Catalysed by anthranilate synthase component I: SBA_ch1_17470; anthranilate synthase component II: trpG.
2) Anthranilate <=> N-(5-Phospho-D-ribosyl)anthranilate. N-(5-Phospho-D-ribosyl)anthranilate + Diphosphate <=> Anthranilate + 5-Phospho-alpha-D-ribose 1-diphosphate (R01073, EC 2.4.2.18). Catalysed by anthranilate phosphoribosyltransferase: trpD (SBA_ch1_23170).
3) N-(5-Phospho-D-ribosyl)anthranilate <=> 1-(2-Carboxyphenylamino)-1-deoxy-D-ribulose 5-phosphate (R03509, EC 5.3.1.24). Catalysed by phosphoribosylanthranilate isomerase: trpF (SBA_ch1_29070).
4) 1-(2-Carboxyphenylamino)-1-deoxy-D-ribulose 5-phosphate <=> Indoleglycerol phosphate. 1-(2-Carboxyphenylamino)-1-deoxy-D-ribulose 5-phosphate <=> Indoleglycerol phosphate + CO2 + H2O (R03508, EC 4.1.1.48). Catalysed by indole-3-glycerol phosphate synthase: trpC (SBA_ch1_23160).
5) Indoleglycerol phosphate <=> L-Tryptophan. L-Serine + Indoleglycerol phosphate <=> L-Tryptophan + D-Glyceraldehyde 3-phosphate + H2O (R02722, EC 4.2.1.20). Catalysed by tryptophan synthase alpha chain: trpA (SBA_ch1_29090); tryptophan synthase beta chain: trpB (SBA_ch1_29080).

[Reaction sequence 3]
1) Chorismate <=> Prephenate (R01715, EC 5.4.99.5). Catalysed by chorismate mutase: SBA_ch1_34770.
2) Prephenate => Phenylpyruvate. Prephenate <=> Phenylpyruvate + H2O + CO2 (R01373, EC 4.2.1.51). Catalysed by prephenate dehydratase: SBA_ch1_00500.
3) Phenylpyruvate <=> L-Phenylalanine. L-Phenylalanine + 2-Oxoglutarate <=> Phenylpyruvate + L-Glutamate (R00694, EC 2.6.1.1, 2.6.1.9). Catalysed by aspartate aminotransferase: SBA_ch1_12720; histidinol-phosphate aminotransferase: SBA_ch1_00410, hisC_1 (SBA_ch1_08690), SBA_ch1_15090, hisC_2 (SBA_ch1_15100).

[Further reactions]
- Prephenate <=> 3-(4-Hydroxyphenyl)pyruvate. Prephenate + NAD+ <=> 3-(4-Hydroxyphenyl)pyruvate + CO2 + NADH + H+ (R01728, EC 1.3.1.12). Catalysed by cyclohexadieny/prephenate dehydrogenase: SBA_ch1_08680.
- 3-(4-Hydroxyphenyl)pyruvate <=> L-Tyrosine. L-Tyrosine + 2-Oxoglutarate <=> 3-(4-Hydroxyphenyl)pyruvate + L-Glutamate (R00734, EC 2.6.1.1, 2.6.1.9). Catalysed by aspartate aminotransferase: SBA_ch1_12720; histidinol-phosphate aminotransferase: SBA_ch1_00410, hisC_1, SBA_ch1_15090, hisC_2.
- L-Arogenate => L-Tyrosine. L-Arogenate + NAD+ <=> L-Tyrosine + CO2 + NADH + H+ (R00732, EC 1.3.1.43). Catalysed by cyclohexadieny/prephenate dehydrogenase: SBA_ch1_08680.
- L-Arogenate => L-Phenylalanine. L-Arogenate <=> L-Phenylalanine + H2O + CO2 (R00691, EC 4.2.1.51). Catalysed by prephenate dehydratase: SBA_ch1_00500.
- 3-Dehydroshikimate => 3,4-Dihydroxybenzoate. 3-Dehydroshikimate <=> 3,4-Dihydroxybenzoate + H2O (R01627, EC 4.2.1.118). Catalysed by 3-dehydroshikimate dehydratase: SBA_ch2_1470, SBA_ch2_3390.
- Shikimate <=> 3-Dehydroshikimate. Shikimate + PQQ <=> 3-Dehydroshikimate + PQQH2 (R02415, EC 1.1.5.8). Catalysed by quinate dehydrogenase (quinone): gcd-1_1 (SBA_ch1_21670), gcd-1_2 (SBA_ch1_21730).
- Shikimate <=> 3-Dehydroshikimate. Shikimate + NAD+ <=> 3-Dehydroshikimate + NADH + H+ (R06847, EC 1.1.1.24). Catalysed by quinate/shikimate dehydrogenase (NAD+): aroE_1 (SBA_ch2_1490), aroE_2 (SBA_ch2_3400).
- Indoleglycerol phosphate <=> Indole. Indoleglycerol phosphate <=> Indole + D-Glyceraldehyde 3-phosphate (R02340, EC 4.2.1.20). Catalysed by tryptophan synthase alpha chain: trpA; tryptophan synthase beta chain: trpB.
- Indole => L-Tryptophan. L-Serine + Indole <=> L-Tryptophan + H2O (R00674, EC 4.2.1.20). Catalysed by tryptophan synthase alpha chain: trpA; tryptophan synthase beta chain: trpB.
- L-Phenylalanine => L-Tyrosine. Tetrahydrobiopterin + L-Phenylalanine + Oxygen <=> Dihydrobiopterin + L-Tyrosine + H2O (R01795, EC 1.14.16.1). Catalysed by phenylalanine-4-hydroxylase: SBA_ch1_11300.
- Quinate <=> 3-Dehydroquinate. Quinate + NAD+ <=> 3-Dehydroquinate + NADH + H+ (R01872, EC 1.1.1.24). Catalysed by quinate/shikimate dehydrogenase (NAD+): aroE_1, aroE_2.
- Quinate <=> 3-Dehydroquinate. Quinate + PQQ <=> PQQH2 + 3-Dehydroquinate (R01873, EC 1.1.5.8). Catalysed by quinate dehydrogenase (quinone): gcd-1_1, gcd-1_2.

The pathway described above: Phenylalanine, tyrosine and tryptophan biosynthesis - Sphingomonas bisphenolicum
KEGG pathway sbin00400
Class: Metabolism > Amino acid metabolism

[Modules complete in this genome]
- Shikimate pathway, phosphoenolpyruvate + erythrose-4P => chorismate (M00022)
- Tryptophan biosynthesis, chorismate => tryptophan (M00023)
